Solute transport > porins > outer membrane porin (OEP23)
Triticum turgidum, MapMan bin assignment (PLAZA 5.0)

Identifier: 24.4.3
Parent bin: Solute transport > porins

Genes assigned to this bin (2):
- TRITD4Bv1G199030
- TRITD5Av1G249430
